Biosynthesis of various antibiotics - Arthrobacter gengyunqii
KEGG pathway ageg00998
Organism: Arthrobacter gengyunqii (Prokaryotes > Bacteria > Actinomycetota > Arthrobacter)
The steps and any description are KEGG's general ones. This genome's genes are matched to them by orthology.
Class: Metabolism > Biosynthesis of other secondary metabolites

[Reactions]
Anthraniloyl-CoA => 2-Methylquinolin-4-ol. Anthraniloyl-CoA + 2 Malonyl-CoA <=> 2-Methylquinolin-4-ol + 3 CO2 + 3 CoA (R12049, EC 2.3.1.-). Catalysed by acyl carrier protein: MUG94_11035.
L-Aspartate => (2S)-2-Nitrobutanedioate. L-Aspartate + 3 NADPH + 3 H+ + 3 Oxygen <=> (2S)-2-Nitrobutanedioate + 3 NADP+ + 4 H2O (R12907, EC 1.14.13.248). Catalysed by L-aspartate N-monooxygenase (nitrosuccinate-forming): MUG94_01785.
